AGORA2 Elusimicrobium minutum Pei191: NAD metabolism
Organism: Elusimicrobium minutum Pei191
14 reactions and 10 genes.

1. L-aspartate oxidase (ASPO1), EC 1.4.3.16
   L-aspartate + H2O + O2 => Hydrogen peroxide + Ammonium + Oxaloacetate  (cytosol)
   Genes: EMIN_RS01680
   MetaNetX MNXR81763

2. L-aspartate oxidase (ASPO5), EC 1.4.3.16
   L-aspartate + Fumarate => H+ + Iminoaspartate + Succinate  (cytosol)

3. quinolinate synthase (QULNS), EC 4.1.99.-
   Dihydroxyacetone phosphate + Iminoaspartate => 2 H2O + phosphate + quinolinate(2-)  (cytosol)
   Genes: EMIN_RS02160
   MetaNetX MNXR84092

4. Nicotinate-Nucleotide Diphosphorylase (Carboxylating) (NNDPR), EC 2.4.2.19
   2 H+ + 5-Phospho-alpha-D-ribose 1-diphosphate + quinolinate(2-) => CO2 + Nicotinate D-ribonucleotide + Diphosphate  (cytosol)
   Genes: EMIN_RS02165
   Rhea 12736; KEGG R03348; MetaNetX MNXR101980

5. Nicotinate-Nucleotide Adenylyltransferase (NNATr), EC 2.7.7.1, 2.7.7.18
   ATP + H+ + Nicotinate D-ribonucleotide => Deamino-NAD+ + Diphosphate  (cytosol)
   Genes: EMIN_RS04590
   Rhea 22863; KEGG R03005; MetaNetX MNXR101978

6. NAD synthase (nh3) (NADS1), EC 6.3.1.5, 6.3.5.1
   ATP + Deamino-NAD+ + Ammonium => AMP + H+ + NAD+ + Diphosphate  (cytosol)
   Genes: EMIN_RS03365
   Rhea 21191; KEGG R00189; MetaNetX MNXR101897

7. NAD Synthase (Glutamine-Hydrolysing) (NADS2), EC 6.3.5.1
   ATP + Deamino-NAD+ + L-glutamine + H2O => AMP + L-glutamate + H+ + NAD+ + Diphosphate  (cytosol)
   Genes: EMIN_RS03365
   Rhea 24387; KEGG R00257; MetaNetX MNXR97678

8. Nicotinate-nucleotide dimethylbenzimidazole phosphoribosyltransferase (NNDMBRT), EC 2.4.2.21
   5,6-Dimethylbenzimidazole + Nicotinate D-ribonucleotide => N1-(5-Phospho-alpha-D-ribosyl)-5,6-dimethylbenzimidazole + H+ + Nicotinate  (cytosol)
   MetaNetX MNXR3837

9. nucleotide phosphatase (NP1_r), EC 2.4.2.1
   H+ + Nicotinate + alpha-D-Ribose 1-phosphate <=> Nicotinate D-ribonucleoside + phosphate  (cytosol)
   Genes: EMIN_RS03250
   MetaNetX MNXR3856

10. Nicotinate D-Ribonucleotide Phosphohydrolase (NT5C), EC 3.1.3.-, 3.1.3.5
   H2O + Nicotinate D-ribonucleotide => Nicotinate D-ribonucleoside + phosphate  (cytosol)
   Genes: EMIN_RS07515 or EMIN_RS05275 or EMIN_RS07510
   Rhea 30938; KEGG R03346; MetaNetX MNXR102027

11. L-aspartate oxidase (ASPO6), EC 1.4.3.16
   L-aspartate + O2 => Hydrogen peroxide + H+ + Iminoaspartate  (cytosol)
   Genes: EMIN_RS01680
   MetaNetX MNXR81767

12. NAD Kinase (NADK), EC 2.7.1.23
   ATP + NAD+ => ADP + H+ + NADP+  (cytosol)
   Genes: EMIN_RS02210
   Rhea 18632; KEGG R00104; MetaNetX MNXR101882

13. NAD kinase (dTTP) (NADK2), EC 2.7.1.23
   dTTP + NAD+ => dTDP + H+ + NADP+  (cytosol)
   Genes: EMIN_RS02210
   MetaNetX MNXR94325

14. Purine-Nucleoside Phosphorylase (PNP), EC 2.4.2.-, 2.4.2.1
   phosphate + N-Ribosylnicotinamide <=> H+ + Nicotinamide + alpha-D-Ribose 1-phosphate  (cytosol)
   Genes: EMIN_RS03250
   KEGG R02294; MetaNetX MNXR103048

Genes: EMIN_RS01680, EMIN_RS02210, EMIN_RS03365, EMIN_RS04590, EMIN_RS02165, EMIN_RS03250, EMIN_RS07515, EMIN_RS05275, EMIN_RS07510, EMIN_RS02160